Organism: Triticum dicoccoides
Source: MapMan bin assignment (PLAZA 5.0)

Genes assigned to this bin (2):
- LOC119301195 (30S ribosomal protein 2, chloroplastic-like)
- TRIDC5BG029910

MapMan bin: Protein biosynthesis > organelle machinery > plastidial ribosome > small ribosomal subunit proteome > component psPSRP2
Identifier: 17.7.2.2.22
Parent bin: Protein biosynthesis > organelle machinery > plastidial ribosome > small ribosomal subunit proteome
